Clusters of the STRING functional association network
Organism: Serratia oryzae
Each line gives the genes, then the name.

BMI79_00625 (UPF0056 membrane protein); BMI79_00630 (MATE family efflux transporter); BMI79_00635 (Uncharacterized protein); BMI79_01495 (Transcriptional regulator); BMI79_01500 (ATPase); BMI79_01590 (Drug:proton antiporter); BMI79_01595 (Transcriptional regulator); BMI79_03195 (Lactoylglutathione lyase); BMI79_05485 (GNAT family N-acetyltransferase); BMI79_05570 (Glutathione S-transferase); BMI79_05575 (Transcriptional regulator); BMI79_05585 (Antibiotic biosynthesis monooxygenase); BMI79_05590 (Transcriptional regulator); BMI79_06515 (VOC family protein); BMI79_10750 (Endopeptidase La); BMI79_10760 (Transcriptional regulator); BMI79_13960 (Uncharacterized protein); BMI79_14455 (Nitrate reductase) -> Mixed, incl. Glyoxalase/Bleomycin resistance protein/Dioxygenase superfamily, and HxlR-like helix-turn-helix
BMI79_00625 (UPF0056 membrane protein); BMI79_00630 (MATE family efflux transporter); BMI79_00635 (Uncharacterized protein); BMI79_01495 (Transcriptional regulator); BMI79_01500 (ATPase); BMI79_01590 (Drug:proton antiporter); BMI79_01595 (Transcriptional regulator); BMI79_03195 (Lactoylglutathione lyase); BMI79_06515 (VOC family protein); BMI79_13960 (Uncharacterized protein); BMI79_14455 (Nitrate reductase) -> Mixed, incl. Glyoxalase/Bleomycin resistance protein/Dioxygenase superfamily, and MatE
BMI79_01495 (Transcriptional regulator); BMI79_01500 (ATPase); BMI79_01590 (Drug:proton antiporter); BMI79_01595 (Transcriptional regulator); BMI79_03195 (Lactoylglutathione lyase); BMI79_06515 (VOC family protein) -> Glyoxalase/Bleomycin resistance protein/Dioxygenase superfamily, and WYL domain
BMI79_00625 (UPF0056 membrane protein); BMI79_00630 (MATE family efflux transporter); BMI79_00635 (Uncharacterized protein); BMI79_13960 (Uncharacterized protein); BMI79_14455 (Nitrate reductase) -> Mixed, incl. MatE, and Positive regulation of secretion
BMI79_05485 (GNAT family N-acetyltransferase); BMI79_05570 (Glutathione S-transferase); BMI79_05575 (Transcriptional regulator); BMI79_05585 (Antibiotic biosynthesis monooxygenase); BMI79_05590 (Transcriptional regulator) -> Mixed, incl. Response to cadmium ion, and HxlR-like helix-turn-helix
ushA (Bifunctional UDP-sugar hydrolase/5'-nucleotidase); cdd (Cytidine deaminase); BMI79_15145 (2',3'-cyclic-nucleotide 2'-phosphodiesterase); BMI79_15705 (Bifunctional metallophosphatase/5'-nucleotidase); BMI79_18035 (Uridine phosphorylase) -> 5-Nucleotidase/apyrase, and Nucleoside catabolic process
BMI79_01355 (MBL fold metallo-hydrolase); BMI79_01360 (Chromate transporter); BMI79_01365 (Chromate transporter); BMI79_02630 (Uncharacterized protein); BMI79_03240 (Transcriptional regulator); BMI79_03245 (SAM-dependent methyltransferase); BMI79_10040 (Uncharacterized protein); BMI79_10380 (Uncharacterized protein); BMI79_10385 (EamA family transporter); rlmJ (Ribosomal RNA large subunit methyltransferase J); BMI79_15695 (Oligopeptidase A); rsmJ (Ribosomal RNA small subunit methyltransferase J); BMI79_18295 (ABC transporter ATP-binding protein); BMI79_18300 (Tetratricopeptide repeat protein); BMI79_20525 (MFS transporter) -> Mixed, incl. Chromate transport, and N-methyltransferase activity
BMI79_01355 (MBL fold metallo-hydrolase); BMI79_01360 (Chromate transporter); BMI79_01365 (Chromate transporter); BMI79_03240 (Transcriptional regulator); BMI79_03245 (SAM-dependent methyltransferase); BMI79_10380 (Uncharacterized protein); BMI79_10385 (EamA family transporter); BMI79_18295 (ABC transporter ATP-binding protein); BMI79_18300 (Tetratricopeptide repeat protein); BMI79_20525 (MFS transporter) -> Mixed, incl. Chromate transport, and Methyltransferase type 11
BMI79_01355 (MBL fold metallo-hydrolase); BMI79_01360 (Chromate transporter); BMI79_01365 (Chromate transporter); BMI79_10380 (Uncharacterized protein); BMI79_10385 (EamA family transporter) -> Chromate transport, and Methylglyoxal catabolic process to lactate
BMI79_02630 (Uncharacterized protein); BMI79_10040 (Uncharacterized protein); rlmJ (Ribosomal RNA large subunit methyltransferase J); BMI79_15695 (Oligopeptidase A); rsmJ (Ribosomal RNA small subunit methyltransferase J) -> Mixed, incl. RidA, conserved site, and rRNA (adenine-N6-)-methyltransferase activity
azoR (FMN-dependent NADH-azoreductase); BMI79_01630 (LLM class oxidoreductase); BMI79_01635 (Glutathione S-transferase); BMI79_01640 (MFS transporter); BMI79_05435 (Asp/Glu/hydantoin racemase); rlmF (Ribosomal RNA large subunit methyltransferase F); BMI79_06670 (Uncharacterized protein); BMI79_06675 (Acyl-CoA dehydrogenase); BMI79_06680 (Flavin oxidoreductase); BMI79_08945 (Uncharacterized protein); BMI79_08950 (LysR family transcriptional regulator); BMI79_08955 (Glutathione-dependent reductase); BMI79_08960 (Uncharacterized protein); BMI79_09500 (4,5-DOPA dioxygenase extradiol); BMI79_10645 (Uncharacterized protein); BMI79_10650 (FMN reductase); BMI79_10655 (DUF4863 domain-containing protein); BMI79_10660 (EamA domain-containing protein); BMI79_10810 (NAD(P)H-dependent FMN reductase); BMI79_10815 (Aliphatic sulfonate ABC transporter substrate-binding protein); ssuD (Alkanesulfonate monooxygenase); ssuC (Alkanesulfonate transporter permease subunit); ssuB (Aliphatic sulfonates import ATP-binding protein SsuB); BMI79_14915 (Bac_luciferase domain-containing protein); BMI79_15865 (Quercetin 2,3-dioxygenase); BMI79_19165 (FMN_red domain-containing protein) -> Mixed, incl. Sulfur metabolism, and Pirin
BMI79_01630 (LLM class oxidoreductase); BMI79_01635 (Glutathione S-transferase); BMI79_01640 (MFS transporter); BMI79_05435 (Asp/Glu/hydantoin racemase); rlmF (Ribosomal RNA large subunit methyltransferase F); BMI79_06670 (Uncharacterized protein); BMI79_06675 (Acyl-CoA dehydrogenase); BMI79_06680 (Flavin oxidoreductase); BMI79_10650 (FMN reductase); BMI79_10655 (DUF4863 domain-containing protein); BMI79_10660 (EamA domain-containing protein); BMI79_10810 (NAD(P)H-dependent FMN reductase); BMI79_10815 (Aliphatic sulfonate ABC transporter substrate-binding protein); ssuD (Alkanesulfonate monooxygenase); ssuC (Alkanesulfonate transporter permease subunit); ssuB (Aliphatic sulfonates import ATP-binding protein SsuB); BMI79_14915 (Bac_luciferase domain-containing protein); BMI79_19165 (FMN_red domain-containing protein) -> Mixed, incl. Luciferase-like domain, and NADPH-dependent FMN reductase-like
BMI79_05435 (Asp/Glu/hydantoin racemase); rlmF (Ribosomal RNA large subunit methyltransferase F); BMI79_06670 (Uncharacterized protein); BMI79_06675 (Acyl-CoA dehydrogenase); BMI79_06680 (Flavin oxidoreductase); BMI79_10810 (NAD(P)H-dependent FMN reductase); BMI79_10815 (Aliphatic sulfonate ABC transporter substrate-binding protein); ssuD (Alkanesulfonate monooxygenase); ssuC (Alkanesulfonate transporter permease subunit); ssuB (Aliphatic sulfonates import ATP-binding protein SsuB); BMI79_14915 (Bac_luciferase domain-containing protein); BMI79_19165 (FMN_red domain-containing protein) -> Mixed, incl. Alkanesulfonate catabolic process, and Alkanesulfonate transmembrane transporter activity
BMI79_10810 (NAD(P)H-dependent FMN reductase); BMI79_10815 (Aliphatic sulfonate ABC transporter substrate-binding protein); ssuD (Alkanesulfonate monooxygenase); ssuC (Alkanesulfonate transporter permease subunit); ssuB (Aliphatic sulfonates import ATP-binding protein SsuB) -> Alkanesulfonate catabolic process, and Alkanesulfonate transmembrane transporter activity
BMI79_01630 (LLM class oxidoreductase); BMI79_01635 (Glutathione S-transferase); BMI79_01640 (MFS transporter); BMI79_10650 (FMN reductase); BMI79_10655 (DUF4863 domain-containing protein); BMI79_10660 (EamA domain-containing protein) -> Mixed, incl. Protein homotetramerization, and Luciferase-like domain
azoR (FMN-dependent NADH-azoreductase); BMI79_08945 (Uncharacterized protein); BMI79_08950 (LysR family transcriptional regulator); BMI79_08955 (Glutathione-dependent reductase); BMI79_08960 (Uncharacterized protein); BMI79_09500 (4,5-DOPA dioxygenase extradiol); BMI79_10645 (Uncharacterized protein); BMI79_15865 (Quercetin 2,3-dioxygenase) -> Mixed, incl. Pirin, and DoxX
BMI79_01825 (Uncharacterized protein); BMI79_01830 (Uncharacterized protein); BMI79_01835 (Phosphohydrolase); BMI79_01840 (Uncharacterized protein); BMI79_01975 (Bcr/CflA family efflux transporter); BMI79_01980 (Cyclopropane-fatty-acyl-phospholipid synthase); BMI79_02315 (TetR family transcriptional regulator); BMI79_02320 (MFS transporter); BMI79_02325 (DNA starvation/stationary phase protection protein); BMI79_03600 (Transcriptional regulator); BMI79_04935 (Threonine transporter); BMI79_05105 (O-acetylserine/cysteine exporter); BMI79_05110 (Lysine transporter LysE); BMI79_05260 (Drug/metabolite exporter YedA); BMI79_05265 (Uncharacterized protein); BMI79_05270 (Uncharacterized protein); BMI79_05275 (Uncharacterized protein); BMI79_05280 (SAM-dependent methyltransferase); BMI79_05285 (Chromosome partitioning protein ParA); BMI79_05290 (FAD-dependent oxidoreductase); BMI79_05295 (Short-chain dehydrogenase); BMI79_05300 (Transcriptional regulator); BMI79_05305 (Helix-turn-helix-type transcriptional regulator); BMI79_05310 (MarR family transcriptional regulator); BMI79_05315 (MFS transporter); BMI79_05320 (Branched-chain amino acid ABC transporter permease); BMI79_05325 (Branched-chain amino acid ABC transporter); BMI79_05330 (GNAT family N-acetyltransferase); BMI79_05335 (GNAT family N-acetyltransferase); BMI79_05365 (AsnC family transcriptional regulator); BMI79_05370 (EamA family transporter); BMI79_05375 (Amino acid transporter); BMI79_05755 (AsnC family transcriptional regulator); BMI79_06275 (GntR family transcriptional regulator); BMI79_08035 (EamA family transporter); BMI79_08040 (GntR family transcriptional regulator); BMI79_08070 (Rhodanese); BMI79_08075 (GntR family transcriptional regulator); BMI79_08080 (Peptidase T); BMI79_08415 (AsnC family transcriptional regulator); BMI79_10235 (Amino acid transporter); BMI79_10240 (Uncharacterized protein); BMI79_12720 (Lysine transporter LysE); BMI79_16250 (Uncharacterized protein); BMI79_16255 (Phosphoribulokinase); BMI79_16260 (UPF0270 protein BMI79_16260); BMI79_16265 (Hydrolase); BMI79_16270 (Alcohol dehydrogenase); BMI79_16275 (PhzF family phenazine biosynthesis protein); argP (HTH-type transcriptional regulator ArgP); BMI79_16665 (Oxidative stress defense protein); argO (Arginine exporter protein ArgO); BMI79_17720 (EamA family transporter); BMI79_17725 (4HBT domain-containing protein); BMI79_17740 (Threonine export protein RhtC); rhtB (Homoserine/homoserine lactone efflux protein); BMI79_17935 (GntR family transcriptional regulator); BMI79_19065 (Toxin-antitoxin system antitoxin component); BMI79_19070 (RES domain-containing protein); BMI79_19340 (Transcriptional regulator AsnC) -> Mixed, incl. LysE type translocator, and AsnC-type HTH domain
BMI79_03600 (Transcriptional regulator); BMI79_04935 (Threonine transporter); BMI79_05105 (O-acetylserine/cysteine exporter); BMI79_05110 (Lysine transporter LysE); BMI79_05365 (AsnC family transcriptional regulator); BMI79_05370 (EamA family transporter); BMI79_05375 (Amino acid transporter); BMI79_05755 (AsnC family transcriptional regulator); BMI79_06275 (GntR family transcriptional regulator); BMI79_08035 (EamA family transporter); BMI79_08040 (GntR family transcriptional regulator); BMI79_08070 (Rhodanese); BMI79_08075 (GntR family transcriptional regulator); BMI79_08080 (Peptidase T); BMI79_08415 (AsnC family transcriptional regulator); BMI79_10235 (Amino acid transporter); BMI79_10240 (Uncharacterized protein); BMI79_12720 (Lysine transporter LysE); BMI79_16250 (Uncharacterized protein); BMI79_16255 (Phosphoribulokinase); BMI79_16260 (UPF0270 protein BMI79_16260); BMI79_16265 (Hydrolase); BMI79_16270 (Alcohol dehydrogenase); BMI79_16275 (PhzF family phenazine biosynthesis protein); argP (HTH-type transcriptional regulator ArgP); BMI79_16665 (Oxidative stress defense protein); argO (Arginine exporter protein ArgO); BMI79_17720 (EamA family transporter); BMI79_17725 (4HBT domain-containing protein); BMI79_17740 (Threonine export protein RhtC); rhtB (Homoserine/homoserine lactone efflux protein); BMI79_17935 (GntR family transcriptional regulator); BMI79_19065 (Toxin-antitoxin system antitoxin component); BMI79_19070 (RES domain-containing protein); BMI79_19340 (Transcriptional regulator AsnC) -> Mixed, incl. LysE type translocator, and AsnC-type HTH domain
BMI79_03600 (Transcriptional regulator); BMI79_04935 (Threonine transporter); BMI79_05105 (O-acetylserine/cysteine exporter); BMI79_05110 (Lysine transporter LysE); BMI79_05365 (AsnC family transcriptional regulator); BMI79_05370 (EamA family transporter); BMI79_05375 (Amino acid transporter); BMI79_05755 (AsnC family transcriptional regulator); BMI79_08415 (AsnC family transcriptional regulator); BMI79_10235 (Amino acid transporter); BMI79_10240 (Uncharacterized protein); BMI79_12720 (Lysine transporter LysE); argP (HTH-type transcriptional regulator ArgP); BMI79_16665 (Oxidative stress defense protein); argO (Arginine exporter protein ArgO); BMI79_17720 (EamA family transporter); BMI79_17725 (4HBT domain-containing protein); BMI79_17740 (Threonine export protein RhtC); rhtB (Homoserine/homoserine lactone efflux protein); BMI79_19340 (Transcriptional regulator AsnC) -> LysE type translocator, and AsnC-type HTH domain
BMI79_04935 (Threonine transporter); BMI79_05105 (O-acetylserine/cysteine exporter); BMI79_05110 (Lysine transporter LysE); BMI79_10235 (Amino acid transporter); BMI79_10240 (Uncharacterized protein); BMI79_12720 (Lysine transporter LysE); argP (HTH-type transcriptional regulator ArgP); BMI79_16665 (Oxidative stress defense protein); argO (Arginine exporter protein ArgO); rhtB (Homoserine/homoserine lactone efflux protein) -> LysE type translocator, and Cell surface
BMI79_05105 (O-acetylserine/cysteine exporter); BMI79_05110 (Lysine transporter LysE); argP (HTH-type transcriptional regulator ArgP); BMI79_16665 (Oxidative stress defense protein); argO (Arginine exporter protein ArgO) -> Mixed, incl. Cell surface, and Basic amino acid transport
BMI79_03600 (Transcriptional regulator); BMI79_05365 (AsnC family transcriptional regulator); BMI79_05755 (AsnC family transcriptional regulator); BMI79_08415 (AsnC family transcriptional regulator); BMI79_19340 (Transcriptional regulator AsnC) -> AsnC-type HTH domain
BMI79_06275 (GntR family transcriptional regulator); BMI79_08035 (EamA family transporter); BMI79_08040 (GntR family transcriptional regulator); BMI79_08070 (Rhodanese); BMI79_08075 (GntR family transcriptional regulator); BMI79_08080 (Peptidase T); BMI79_16250 (Uncharacterized protein); BMI79_16255 (Phosphoribulokinase); BMI79_16260 (UPF0270 protein BMI79_16260); BMI79_16265 (Hydrolase); BMI79_16270 (Alcohol dehydrogenase); BMI79_16275 (PhzF family phenazine biosynthesis protein); BMI79_17935 (GntR family transcriptional regulator); BMI79_19065 (Toxin-antitoxin system antitoxin component); BMI79_19070 (RES domain-containing protein) -> Mixed, incl. Aminotransferase, class I/classII, and Tripeptidase activity
BMI79_06275 (GntR family transcriptional regulator); BMI79_08035 (EamA family transporter); BMI79_08040 (GntR family transcriptional regulator); BMI79_08070 (Rhodanese); BMI79_08075 (GntR family transcriptional regulator); BMI79_08080 (Peptidase T); BMI79_17935 (GntR family transcriptional regulator) -> Aminotransferase, class I/classII, and Tripeptidase activity
deoC (Deoxyribose-phosphate aldolase); deoD (Purine nucleoside phosphorylase DeoD-type); deoB (Phosphopentomutase); deoA (Thymidine phosphorylase); deoC-2 (Deoxyribose-phosphate aldolase) -> Deoxyribose-phosphate aldolase, and Phosphopentomutase
BMI79_16255 (Phosphoribulokinase); BMI79_16260 (UPF0270 protein BMI79_16260); BMI79_16265 (Hydrolase); BMI79_16270 (Alcohol dehydrogenase); BMI79_16275 (PhzF family phenazine biosynthesis protein) -> Mixed, incl. Phosphoribulokinase/uridine kinase, and LysE type translocator
BMI79_01975 (Bcr/CflA family efflux transporter); BMI79_01980 (Cyclopropane-fatty-acyl-phospholipid synthase); BMI79_02315 (TetR family transcriptional regulator); BMI79_02320 (MFS transporter); BMI79_02325 (DNA starvation/stationary phase protection protein); BMI79_05260 (Drug/metabolite exporter YedA); BMI79_05265 (Uncharacterized protein); BMI79_05270 (Uncharacterized protein); BMI79_05275 (Uncharacterized protein); BMI79_05280 (SAM-dependent methyltransferase); BMI79_05285 (Chromosome partitioning protein ParA); BMI79_05290 (FAD-dependent oxidoreductase); BMI79_05295 (Short-chain dehydrogenase); BMI79_05300 (Transcriptional regulator); BMI79_05305 (Helix-turn-helix-type transcriptional regulator); BMI79_05310 (MarR family transcriptional regulator); BMI79_05315 (MFS transporter); BMI79_05320 (Branched-chain amino acid ABC transporter permease); BMI79_05325 (Branched-chain amino acid ABC transporter); BMI79_05330 (GNAT family N-acetyltransferase); BMI79_05335 (GNAT family N-acetyltransferase) -> Mostly uncharacterized, incl. Mycolic acid cyclopropane synthase, and Sugar (and other) transporter
BMI79_05260 (Drug/metabolite exporter YedA); BMI79_05265 (Uncharacterized protein); BMI79_05270 (Uncharacterized protein); BMI79_05275 (Uncharacterized protein); BMI79_05280 (SAM-dependent methyltransferase); BMI79_05285 (Chromosome partitioning protein ParA); BMI79_05290 (FAD-dependent oxidoreductase); BMI79_05295 (Short-chain dehydrogenase); BMI79_05300 (Transcriptional regulator); BMI79_05305 (Helix-turn-helix-type transcriptional regulator); BMI79_05310 (MarR family transcriptional regulator); BMI79_05320 (Branched-chain amino acid ABC transporter permease); BMI79_05325 (Branched-chain amino acid ABC transporter); BMI79_05330 (GNAT family N-acetyltransferase); BMI79_05335 (GNAT family N-acetyltransferase) -> Mostly uncharacterized, incl. SnoaL-like domain, and Intramolecular lyase activity
BMI79_05265 (Uncharacterized protein); BMI79_05270 (Uncharacterized protein); BMI79_05280 (SAM-dependent methyltransferase); BMI79_05285 (Chromosome partitioning protein ParA); BMI79_05290 (FAD-dependent oxidoreductase); BMI79_05295 (Short-chain dehydrogenase); BMI79_05300 (Transcriptional regulator) -> Mixed, incl. SnoaL-like domain, and Intramolecular lyase activity
BMI79_20060 (Uncharacterized protein); BMI79_20065 (Uncharacterized protein); BMI79_21755 (His-Xaa-Ser system protein HxsD); BMI79_21760 (His-Xaa-Ser system radical SAM maturase HxsB); BMI79_21765 (His-Xaa-Ser system radical SAM maturase HxsC) -> Mixed, incl. Cyclase activity, and Uncharacterised protein family UPF0319
BMI79_01075 (Peptide ABC transporter ATP-binding protein); BMI79_01080 (Peptide ABC transporter ATP-binding protein); BMI79_01085 (Antimicrobial peptide ABC transporter permease SapC); BMI79_01090 (Antimicrobial peptide ABC transporter permease SapB); BMI79_01095 (Peptide ABC transporter substrate-binding protein SapA); BMI79_01160 (Oligopeptide ABC transporter substrate-binding protein OppA); BMI79_02345 (Oligopeptide ABC transporter ATP-binding protein OppF); BMI79_02350 (Oligopeptide ABC transporter ATP-binding protein OppD); BMI79_02355 (Peptide ABC transporter permease); oppB (Oligopeptide transporter permease); BMI79_02365 (Oligopeptide ABC transporter substrate-binding protein OppA); BMI79_02370 (Oligopeptide ABC transporter substrate-binding protein OppA); BMI79_05625 (Glutathione ABC transporter ATP-binding protein GsiA); BMI79_05630 (Glutathione ABC transporter substrate-binding protein GsiB); BMI79_05670 (Glutathione ABC transporter permease GsiC); BMI79_05675 (Glutathione ABC transporter permease GsiD); BMI79_07430 (ABC transporter substrate-binding protein); BMI79_07435 (Microcin C ABC transporter permease YejB); BMI79_07440 (Microcin ABC transporter permease); BMI79_07445 (Microcin C ABC transporter ATP-binding protein YejF); BMI79_14160 (Beta-aspartyl-peptidase); BMI79_14165 (Dipeptide ABC transporter ATP-binding protein); dppD (Dipeptide ABC transporter ATP-binding protein DppD); BMI79_14175 (Dipeptide ABC transporter permease DppC); BMI79_14180 (Peptide ABC transporter permease); BMI79_14185 (Short-chain dehydrogenase); BMI79_14190 (Uncharacterized protein); BMI79_14195 (Creatininase); BMI79_14200 (Metal-dependent carboxypeptidase); BMI79_14205 (ABC transporter substrate-binding protein); BMI79_14210 (HTH gntR-type domain-containing protein); BMI79_14460 (ABC transporter substrate-binding protein); BMI79_14625 (ABC transporter substrate-binding protein); BMI79_14630 (Peptide ABC transporter permease); BMI79_14635 (Peptide ABC transporter permease); BMI79_14640 (Peptide ABC transporter ATP-binding protein); BMI79_14645 (Peptide ABC transporter ATP-binding protein); BMI79_18975 (Gamma-glutamyltransferase); BMI79_18980 (Diguanylate cyclase); BMI79_18985 (Peptide ABC transporter); BMI79_18990 (ABC transporter substrate-binding protein); BMI79_18995 (Oligopeptide ABC transporter ATP-binding protein); dppD-2 (Dipeptide ABC transporter ATP-binding protein DppD); BMI79_19005 (GntR family transcriptional regulator); BMI79_21470 (ABC transporter substrate-binding protein); BMI79_21475 (Dipeptide ABC transporter permease DppB); BMI79_21480 (Dipeptide ABC transporter permease DppC); BMI79_21485 (Dipeptide ABC transporter ATP-binding protein); BMI79_21490 (Dipeptide ABC transporter ATP-binding protein) -> Mixed, incl. Peptide transmembrane transporter activity, and Oligopeptide/dipeptide ABC transporter, C-terminal
BMI79_01075 (Peptide ABC transporter ATP-binding protein); BMI79_01080 (Peptide ABC transporter ATP-binding protein); BMI79_01085 (Antimicrobial peptide ABC transporter permease SapC); BMI79_01090 (Antimicrobial peptide ABC transporter permease SapB); BMI79_01095 (Peptide ABC transporter substrate-binding protein SapA); BMI79_01160 (Oligopeptide ABC transporter substrate-binding protein OppA); BMI79_02345 (Oligopeptide ABC transporter ATP-binding protein OppF); BMI79_02350 (Oligopeptide ABC transporter ATP-binding protein OppD); BMI79_02355 (Peptide ABC transporter permease); oppB (Oligopeptide transporter permease); BMI79_02365 (Oligopeptide ABC transporter substrate-binding protein OppA); BMI79_02370 (Oligopeptide ABC transporter substrate-binding protein OppA); BMI79_05625 (Glutathione ABC transporter ATP-binding protein GsiA); BMI79_05630 (Glutathione ABC transporter substrate-binding protein GsiB); BMI79_05670 (Glutathione ABC transporter permease GsiC); BMI79_05675 (Glutathione ABC transporter permease GsiD); BMI79_14165 (Dipeptide ABC transporter ATP-binding protein); dppD (Dipeptide ABC transporter ATP-binding protein DppD); BMI79_14175 (Dipeptide ABC transporter permease DppC); BMI79_14180 (Peptide ABC transporter permease); BMI79_14205 (ABC transporter substrate-binding protein); BMI79_14460 (ABC transporter substrate-binding protein); BMI79_14625 (ABC transporter substrate-binding protein); BMI79_14630 (Peptide ABC transporter permease); BMI79_14635 (Peptide ABC transporter permease); BMI79_14640 (Peptide ABC transporter ATP-binding protein); BMI79_14645 (Peptide ABC transporter ATP-binding protein); BMI79_18975 (Gamma-glutamyltransferase); BMI79_18980 (Diguanylate cyclase); BMI79_18985 (Peptide ABC transporter); BMI79_18990 (ABC transporter substrate-binding protein); BMI79_18995 (Oligopeptide ABC transporter ATP-binding protein); dppD-2 (Dipeptide ABC transporter ATP-binding protein DppD); BMI79_19005 (GntR family transcriptional regulator); BMI79_21470 (ABC transporter substrate-binding protein); BMI79_21475 (Dipeptide ABC transporter permease DppB); BMI79_21480 (Dipeptide ABC transporter permease DppC); BMI79_21485 (Dipeptide ABC transporter ATP-binding protein); BMI79_21490 (Dipeptide ABC transporter ATP-binding protein) -> Peptide transmembrane transporter activity, and Oligopeptide/dipeptide ABC transporter, C-terminal
BMI79_01075 (Peptide ABC transporter ATP-binding protein); BMI79_01080 (Peptide ABC transporter ATP-binding protein); BMI79_01085 (Antimicrobial peptide ABC transporter permease SapC); BMI79_01090 (Antimicrobial peptide ABC transporter permease SapB); BMI79_01095 (Peptide ABC transporter substrate-binding protein SapA); BMI79_01160 (Oligopeptide ABC transporter substrate-binding protein OppA); BMI79_02345 (Oligopeptide ABC transporter ATP-binding protein OppF); BMI79_02350 (Oligopeptide ABC transporter ATP-binding protein OppD); BMI79_02355 (Peptide ABC transporter permease); oppB (Oligopeptide transporter permease); BMI79_02365 (Oligopeptide ABC transporter substrate-binding protein OppA); BMI79_02370 (Oligopeptide ABC transporter substrate-binding protein OppA); BMI79_05625 (Glutathione ABC transporter ATP-binding protein GsiA); BMI79_05630 (Glutathione ABC transporter substrate-binding protein GsiB); BMI79_05670 (Glutathione ABC transporter permease GsiC); BMI79_05675 (Glutathione ABC transporter permease GsiD); BMI79_14165 (Dipeptide ABC transporter ATP-binding protein); dppD (Dipeptide ABC transporter ATP-binding protein DppD); BMI79_14175 (Dipeptide ABC transporter permease DppC); BMI79_14180 (Peptide ABC transporter permease); BMI79_14205 (ABC transporter substrate-binding protein); BMI79_14460 (ABC transporter substrate-binding protein); BMI79_14625 (ABC transporter substrate-binding protein); BMI79_14630 (Peptide ABC transporter permease); BMI79_14635 (Peptide ABC transporter permease); BMI79_14640 (Peptide ABC transporter ATP-binding protein); BMI79_14645 (Peptide ABC transporter ATP-binding protein); BMI79_21470 (ABC transporter substrate-binding protein); BMI79_21475 (Dipeptide ABC transporter permease DppB); BMI79_21480 (Dipeptide ABC transporter permease DppC); BMI79_21485 (Dipeptide ABC transporter ATP-binding protein); BMI79_21490 (Dipeptide ABC transporter ATP-binding protein) -> Peptide transmembrane transporter activity, and Oligopeptide/dipeptide ABC transporter, C-terminal
